A KEGG organism pathway
Organism: Minwuia sp. contig_746 (Prokaryotes > Bacteria > Alphaproteobacteria > Minwuia)
Derived from the reference map by orthology, which does not show that the pathway is active here.
Only part of this genome's gene assignments is listed here.

## Reactions
Enzyme N6-(dihydrolipoyl)lysine => Enzyme N6-(lipoyl)lysine. Enzyme N6-(dihydrolipoyl)lysine + NAD+ <=> Enzyme N6-(lipoyl)lysine + NADH + H+ (R07618, EC 1.8.1.4). Catalysed by dihydrolipoyl dehydrogenase: lpdA (ACMVY4_04360), lpdA (ACMVY4_17710).
3-Methylbutanoyl-CoA => 3-Methylcrotonyl-CoA. 3-Methylbutanoyl-CoA + FAD <=> 3-Methylcrotonyl-CoA + FADH2 (R04095, EC 1.3.8.7). Catalysed by acyl-CoA dehydrogenase: ACMVY4_11365, ACMVY4_15020, ACMVY4_19520, ACMVY4_20530, ACMVY4_20605.
Propanoyl-CoA => (S)-Methylmalonyl-CoA. ATP + Propanoyl-CoA + HCO3- <=> ADP + Orthophosphate + (S)-Methylmalonyl-CoA (R01859, EC 6.4.1.3). Catalysed by acetyl-CoA/propionyl-CoA carboxylase carboxyl transferase subunit: ACMVY4_01665.
(R)-Methylmalonyl-CoA <=> Succinyl-CoA (R00833, EC 5.4.99.2). Catalysed by methylmalonyl-CoA mutase: scpA (ACMVY4_15795).
L-Leucine <=> 4-Methyl-2-oxopentanoate. L-Leucine + H2O + NAD+ <=> 4-Methyl-2-oxopentanoate + Ammonia + NADH + H+ (R01088, EC 1.4.1.9). Catalysed by leucine dehydrogenase: ACMVY4_18880.
(S)-2-Methylbutanoyl-CoA => 2-Methylbut-2-enoyl-CoA. (S)-2-Methylbutanoyl-CoA + Acceptor <=> 2-Methylbut-2-enoyl-CoA + Reduced acceptor (R03172, EC 1.3.8.7). Catalysed by acyl-CoA dehydrogenase: ACMVY4_11365, ACMVY4_15020, ACMVY4_19520, ACMVY4_20530, ACMVY4_20605.
Acetyl-CoA <=> Acetoacetyl-CoA. 2 Acetyl-CoA <=> CoA + Acetoacetyl-CoA (R00238, EC 2.3.1.9). Catalysed by acetyl-CoA C-acetyltransferase: ACMVY4_04850, ACMVY4_05135, ACMVY4_21040.
2-Methylpropanoyl-CoA => 2-Methylprop-2-enoyl-CoA. 2-Methylpropanoyl-CoA + Acceptor <=> 2-Methylprop-2-enoyl-CoA + Reduced acceptor (R02661, EC 1.3.8.7). Catalysed by acyl-CoA dehydrogenase: ACMVY4_11365, ACMVY4_15020, ACMVY4_19520, ACMVY4_20530, ACMVY4_20605.
(S)-3-Hydroxyisobutyrate <=> (S)-Methylmalonate semialdehyde. (S)-3-Hydroxyisobutyrate + NAD+ <=> (S)-Methylmalonate semialdehyde + NADH + H+ (R05066, EC 1.1.1.31). Catalysed by 3-hydroxyisobutyrate dehydrogenase: mmsB (ACMVY4_20925).
L-Valine <=> 3-Methyl-2-oxobutanoic acid. L-Valine + H2O + NAD+ <=> 3-Methyl-2-oxobutanoic acid + Ammonia + NADH + H+ (R01434, EC 1.4.1.9). Catalysed by leucine dehydrogenase: ACMVY4_18880.

Name of this pathway: Valine, leucine and isoleucine degradation - Minwuia sp. contig_746
KEGG pathway minw00280
Class: Metabolism > Amino acid metabolism
